Organism: Arabidopsis thaliana
Source: MapMan bin assignment (Mercator4 X4, Ensembl Plants 39)

Genes assigned to this bin (1):
- PGM2 (Phosphoglucomutase/phosphomannomutase family protein)

MapMan bin: Carbohydrate metabolism > sucrose metabolism > synthesis > cytosolic phosphoglucomutase
Identifier: 3.1.2.5
Parent bin: Carbohydrate metabolism > sucrose metabolism > synthesis
